Cricetulus griseus_GCF_000223135.1.seed (wupeng1998/PEAR): molybdenum cofactor biosynthesis
Organism: Cricetulus griseus
3 reactions and 8 genes.
The model file names no subsystems; reactions are grouped by the subsystem or pathway that their identifiers have in BiGG, VMH, KEGG or MetaCyc, so a group may be only a fragment of its pathway.

1. rxn45425_c0, EC 4.1.99.22
   S-Adenosyl-L-methionine + GTP + A(H2) <=> L-Methionine + H+ + 5'-Deoxyadenosine + an oxidized electron carrier + (8S)-3',8-cyclo-7,8-dihydroguanosine 5'-triphosphate  (cytosol)
   Genes: XP_007650782.1 or XP_027240122.1 or XP_027240125.1

2. rxn45996_c0, EC 4.6.1.17
   H2O + (8S)-3',8-cyclo-7,8-dihydroguanosine 5'-triphosphate <=> PPi + 8-amino-2,12,12-trihydroxy-4,4a,5a,6,9,10,11,11a,12,12a-decahydro-[1,3,2]dioxaphosphinino[4',5':5,6]pyrano[3,2-g]pteridine 2-oxide  (cytosol)
   Genes: XP_027240124.1

3. adenylyl-molybdopterin:molybdate molybdate transferase (AMP-forming), EC 2.10.1.1
   H+ + Molybdate + 5'-O-{[({[(5aR,8R,9aR)-2-amino-4-oxo-6-sulfanyl-7-sulfido-3,5,5a,8,9a,10-hexahydro-4H-pyrano[3,2-g]pteridin-8-yl]methoxy}phosphinato)oxy]phosphinato}adenosine => H2O + AMP + Mo-molybdopterin  (cytosol)
   Genes: XP_035311291.1 or XP_035311290.1 or XP_035311292.1 or XP_003498322.2

Genes: XP_007650782.1, XP_027240122.1, XP_027240125.1, XP_027240124.1, XP_035311291.1, XP_035311290.1, XP_035311292.1, XP_003498322.2